Tyrosine, Tryptophan, and Phenylalanine Metabolism in Bacillus drentensis FJAT 10044
Subsystem of EMBL GEMs Bacillus drentensis FJAT 10044, a genome-scale metabolic model of Bacillus drentensis FJAT 10044. It holds 19 reactions and 22 genes.
The model file names no subsystems; reactions are grouped by the subsystem or pathway that their identifiers have in BiGG, VMH, KEGG or MetaCyc, so a group may be only a fragment of its pathway.

- D-Erythrose 4-phosphate + H2O + Phosphoenolpyruvate -> 2-Dehydro-3-deoxy-D-arabino-heptonate 7-phosphate + Phosphate in the cytosol. 3-deoxy-D-arabino-heptulosonate 7-phosphate synthetase (EC 2.5.1.54), encoded by A6753_RS22055 [WP_066258194_1].
- 2-Dehydro-3-deoxy-D-arabino-heptonate 7-phosphate -> 3-Dehydroquinate + Phosphate in the cytosol. 3-dehydroquinate synthase (EC 4.2.3.4), encoded by aroB [WP_066257194_1].
- 3-Dehydroquinate -> 3-Dehydroshikimate + H2O in the cytosol. 3-dehydroquinate dehydratase, irreversible (EC 4.2.1.10), encoded by aroD [WP_066251503_1].
- 3-Dehydroshikimate + H+ + NADPH <-> NADP+ + Shikimate in the cytosol. Shikimate dehydrogenase (EC 1.1.1.282), encoded by aroE [WP_066257740_1].
- ATP + Shikimate -> ADP + H+ + Shikimate 5-phosphate in the cytosol. Shikimate kinase (EC 2.7.1.71), encoded by WP_066259731.1.
- Phosphoenolpyruvate + Shikimate 5-phosphate <-> 5-O-(1-Carboxyvinyl)-3-phosphoshikimate + Phosphate in the cytosol. 3-phosphoshikimate 1-carboxyvinyltransferase (EC 2.5.1.19), encoded by aroA [WP_066257185_1].
- 5-O-(1-Carboxyvinyl)-3-phosphoshikimate -> Chorismate + Phosphate in the cytosol. Chorismate synthase (EC 4.2.3.5), encoded by aroC [WP_066260234_1].
- Chorismate + L-Glutamine -> Anthranilate + L-Glutamate + H+ + Pyruvate in the cytosol. Anthranilate synthase (EC 4.1.3.27), encoded by trpD [WP_066256654_1] or (A6753_RS18395 [WP_066256657_1] and trpE [WP_066256658_1]).
- Anthranilate + 5-Phospho-alpha-D-ribose 1-diphosphate -> Diphosphate + N-(5-Phospho-D-ribosyl)anthranilate in the cytosol. Anthranilate phosphoribosyltransferase (EC 2.4.2.18), encoded by trpD [WP_066256654_1].
- N-(5-Phospho-D-ribosyl)anthranilate -> 1-(2-Carboxyphenylamino)-1-deoxy-D-ribulose 5-phosphate in the cytosol. Phosphoribosylanthranilate isomerase (irreversible) (EC 5.3.1.24), encoded by A6753_RS18380 [WP_066256644_1].
- 1-(2-Carboxyphenylamino)-1-deoxy-D-ribulose 5-phosphate + H+ -> C'-(3-Indolyl)-glycerol 3-phosphate + CO2 + H2O in the cytosol. Indole-3-glycerol-phosphate synthase (EC 4.1.1.48), encoded by trpC [WP_066256649_1].
- C'-(3-Indolyl)-glycerol 3-phosphate + L-Serine -> Glyceraldehyde 3-phosphate + H2O + L-Tryptophan in the cytosol. Tryptophan synthase (indoleglycerol phosphate) (EC 4.2.1.20), encoded by trpA [WP_066256640_1] and trpB [WP_066256642_1].
- C'-(3-Indolyl)-glycerol 3-phosphate -> Glyceraldehyde 3-phosphate + Indole in the cytosol. Tryptophan synthase (indoleglycerol phosphate) (EC 4.2.1.20), encoded by trpA [WP_066256640_1].
- Indole + L-Serine -> H2O + L-Tryptophan in the cytosol. Tryptophan synthase (indole) (EC 4.2.1.20), encoded by trpB [WP_066256642_1].
- 2-Oxoglutarate + L-Phenylalanine <-> L-Glutamate + Phenylpyruvate in the cytosol. Phenylalanine transaminase (EC 2.6.1.9), encoded by A6753_RS06780 [WP_066251361_1] or pdxR [WP_066256024_1] or hisC [WP_066257190_1] or hisH [WP_066258778_1].
- 2-Oxoglutarate + L-Tyrosine <-> 3-(4-Hydroxyphenyl)pyruvate + L-Glutamate in the cytosol. Tyrosine transaminase (EC 2.6.1.1, 2.6.1.5, 2.6.1.57), encoded by A6753_RS06780 [WP_066251361_1] or pdxR [WP_066256024_1] or hisC [WP_066257190_1] or hisH [WP_066258778_1].
- Chorismate -> Prephenate in the cytosol. Chorismate mutase (EC 5.4.99.5), encoded by aroH [WP_066257192_1] or A6753_RS22055 [WP_066258194_1] or WP_066260302.1.
- NAD+ + Prephenate -> 3-(4-Hydroxyphenyl)pyruvate + CO2 + NADH in the cytosol. Prephenate dehydrogenase (EC 1.3.1.12), encoded by A6753_RS19455 [WP_066257187_1].
- H+ + Prephenate -> CO2 + H2O + Phenylpyruvate in the cytosol. Prephenate dehydratase (EC 4.2.1.91), encoded by pheA [WP_066257880_1].

Genes: trpD, A6753_RS18395, trpE, aroH, A6753_RS22055, WP_066260302.1, aroC, aroB, aroD, trpC, A6753_RS06780, pdxR, hisC, hisH, A6753_RS19455, pheA, A6753_RS18380, aroA, aroE, WP_066259731.1, trpA, trpB